MapMan bin: Enzyme classification > EC_3 hydrolases > EC_3.5 hydrolase acting on carbon-nitrogen bond, other than peptide bond
Species: Eragrostis curvula
Database: MapMan bin assignment (PLAZA 5.0)
Identifier: 50.3.5
Parent bin: Enzyme classification > EC_3 hydrolases

Genes assigned to this bin (1):
- EJB05_48332
